# Butanoate metabolism - Aquidulcibacter paucihalophilus
KEGG pathway apah00650
Organism: Aquidulcibacter paucihalophilus (Prokaryotes > Bacteria > Alphaproteobacteria > Aquidulcibacter)
Projected from a reference pathway through KEGG orthologs, so not all of it need apply to this organism.
Class: Metabolism > Carbohydrate metabolism

[Ketone body biosynthesis, acetyl-CoA => acetoacetate/3-hydroxybutyrate/acetone (module M00088, partly present)]
(1) Acetyl-CoA <=> Acetoacetyl-CoA. 2 Acetyl-CoA <=> CoA + Acetoacetyl-CoA (R00238, EC 2.3.1.9). Catalysed by acetyl-CoA C-acetyltransferase: KB221_03105, KB221_12255, KB221_14635.
(2) Acetoacetyl-CoA + Acetyl-CoA => (S)-3-Hydroxy-3-methylglutaryl-CoA. Reaction R01978. No gene is listed for this step.
(3) (S)-3-Hydroxy-3-methylglutaryl-CoA => Acetoacetate + Acetyl-CoA. (S)-3-Hydroxy-3-methylglutaryl-CoA <=> Acetyl-CoA + Acetoacetate (R01360, EC 4.1.3.4). Catalysed by hydroxymethylglutaryl-CoA lyase: KB221_03070.
(4) Acetoacetate <=> (R)-3-Hydroxybutanoate. (R)-3-Hydroxybutanoate + NAD+ <=> Acetoacetate + NADH + H+ (R01361, EC 1.1.1.30). Catalysed by 3-hydroxybutyrate dehydrogenase: KB221_09385.
(5) From the product of step 3: Acetoacetate => Acetone. Reaction R01366. No gene is listed for this step.

[Further reactions]
* Acetoacetate <=> Acetoacetyl-CoA. Succinyl-CoA + Acetoacetate <=> Succinate + Acetoacetyl-CoA (R00410, EC 2.8.3.5). Catalysed by 3-oxoacid CoA-transferase subunit A: KB221_12150; 3-oxoacid CoA-transferase subunit B: KB221_12160.
* Succinate <=> Fumarate. Quinone + Succinate <=> Hydroquinone + Fumarate (R02164, EC 1.3.5.1). Catalysed by succinate dehydrogenase flavoprotein subunit: sdhA (KB221_00805); succinate dehydrogenase iron-sulfur subunit: KB221_00800; succinate dehydrogenase cytochrome b subunit: sdhC (KB221_00815); succinate dehydrogenase membrane anchor subunit: sdhD (KB221_00810).
* Pyruvate => (S)-2-Acetolactate. (S)-2-Acetolactate + CO2 <=> 2 Pyruvate (R00226, EC 2.2.1.6). Catalysed by acetolactate synthase I/II/III large subunit: KB221_00430, KB221_07085, KB221_07160.
* Crotonoyl-CoA <=> (S)-3-Hydroxybutanoyl-CoA. (S)-3-Hydroxybutanoyl-CoA <=> Crotonoyl-CoA + H2O (R03026, EC 4.2.1.17). Catalysed by 3-hydroxyacyl-CoA dehydrogenase / enoyl-CoA hydratase / 3-hydroxybutyryl-CoA epimerase: KB221_14640.
* (S)-3-Hydroxybutanoyl-CoA <=> Acetoacetyl-CoA. (S)-3-Hydroxybutanoyl-CoA + NAD+ <=> Acetoacetyl-CoA + NADH + H+ (R01975, EC 1.1.1.35). Catalysed by 3-hydroxyacyl-CoA dehydrogenase / enoyl-CoA hydratase / 3-hydroxybutyryl-CoA epimerase: KB221_14640.
* (S)-3-Hydroxybutanoyl-CoA <=> Acetoacetyl-CoA. (S)-3-Hydroxybutanoyl-CoA + NADP+ <=> Acetoacetyl-CoA + NADPH + H+ (R01976, EC 1.1.1.157). Catalysed by 3-hydroxybutyryl-CoA dehydrogenase: KB221_00020.
* (S)-3-Hydroxybutanoyl-CoA <=> (R)-3-Hydroxybutanoyl-CoA (R03276, EC 5.1.2.3). Catalysed by 3-hydroxyacyl-CoA dehydrogenase / enoyl-CoA hydratase / 3-hydroxybutyryl-CoA epimerase: KB221_14640.
* (R)-3-Hydroxybutanoyl-CoA <=> Acetoacetyl-CoA. (R)-3-Hydroxybutanoyl-CoA + NADP+ <=> Acetoacetyl-CoA + NADPH + H+ (R01977, EC 1.1.1.36). Catalysed by acetoacetyl-CoA reductase: phbB (KB221_14085).
* (R)-3-Hydroxybutanoyl-CoA <=> Crotonoyl-CoA. (R)-3-Hydroxybutanoyl-CoA <=> Crotonoyl-CoA + H2O (R03027, EC 4.2.1.55). Catalysed by 3-hydroxybutyryl-CoA dehydratase: KB221_05155.
* (R)-3-Hydroxybutanoyl-CoA <=> Poly-beta-hydroxybutyrate. n (R)-3-Hydroxybutanoyl-CoA <=> Poly-beta-hydroxybutyrate + n CoA (R04254, EC 2.3.1.304). Catalysed by poly[(R)-3-hydroxyalkanoate] polymerase subunit PhaC: phaC (KB221_10100), phaC (KB221_11945).
* Poly-beta-hydroxybutyrate <=> (R)-3-((R)-3-Hydroxybutanoyloxy)butanoate. Poly-beta-hydroxybutyrate + H2O <=> Poly[(R)-3-hydroxybutanoate]x + (R)-3-((R)-3-Hydroxybutanoyloxy)butanoate (R05118, EC 3.1.1.75). Catalysed by poly(3-hydroxybutyrate) depolymerase: phaZ (KB221_15315).
